# Protein homeostasis > autophagy > nucleation complexes

Organism: Digitaria exilis
Source: MapMan bin assignment (PLAZA 5.0)

Protein homeostasis > autophagy > nucleation complexes > phosphatidylinositol 3-kinase component VPS34/PI3K (3):
- Dexi3B01G0025600
- Dexi6B01G0007800
- Dexi6A01G0009060

Protein homeostasis > autophagy > nucleation complexes > regulatory component VPS30/ATG6 (2):
- Dexi5A01G0037220
- Dexi5B01G0037160

Protein homeostasis > autophagy > nucleation complexes > auxiliary ATG6-stability component TRAF1 (5):
- Dexi3A01G0019460
- Dexi3A01G0034260
- Dexi3B01G0019980
- Dexi5B01G0028950
- Dexi8B01G0006540

Protein homeostasis > autophagy > nucleation complexes > complex-I component ATG14 (1):
Dexi2A01G0033840

Protein homeostasis > autophagy > nucleation complexes > complex-II component VPS38/UVRAG (6):
Dexi3A01G0001640 Dexi3A01G0020390 Dexi3B01G0001710 Dexi3B01G0020900 Dexi8A01G0001670 Dexi8B01G0001550

Identifier: 19.3.2
Parent bin: Protein homeostasis > autophagy
Child terms with annotated genes: Protein homeostasis > autophagy > nucleation complexes > phosphatidylinositol 3-kinase component VPS34/PI3K (3); Protein homeostasis > autophagy > nucleation complexes > regulatory component VPS30/ATG6 (2); Protein homeostasis > autophagy > nucleation complexes > auxiliary ATG6-stability component TRAF1 (5); Protein homeostasis > autophagy > nucleation complexes > complex-I component ATG14 (1); Protein homeostasis > autophagy > nucleation complexes > complex-II component VPS38/UVRAG (6)
